A KEGG organism pathway
Organism: Stutzerimonas balearica (Prokaryotes > Bacteria > other Gammaproteobacteria > Stutzerimonas)
Projected from a reference pathway through KEGG orthologs, so not all of it need apply to this organism.

Interactions and regulation (reference wiring, genes placed by orthology)
- CL52_06010 [iscS] activates CL52_06700 [TST]/CL52_18290 [TST].
- CL52_06010 [iscS] activates CL52_08160 [tusA]/CL52_13765 [tusA].
- CL52_08160 [tusA]/CL52_13765 [tusA] activates CL52_10185 [tusD].
- CL52_10185 [tusD] activates CL52_10180 [tusC] and CL52_10170 [tusE].
- CL52_10170 [tusE] activates mnmA by binding.
- CL52_15545 [moaD] binds CL52_05155 [moeB].
- CL52_15545 [moaD] activates CL52_15540 [MOCS2B].
- CL52_06010 [iscS] activates CL52_05155 [moeB].
- CL52_10175 [tusB] activates CL52_10180 [tusC].
- CL52_06010 [iscS] activates CL52_01670 [thiI].

Genes
- CL52_06010: cysteine desulfurase [K04487; EC 2.8.1.7]
- CL52_06700: 3-mercaptopyruvate sulfurtransferase [K01011; EC 2.8.1.1, 2.8.1.2]
- CL52_18290: thiosulfate sulfurtransferase [K01011; EC 2.8.1.1, 2.8.1.2]
- CL52_08160: sulfurtransferase [K04085; EC 2.8.1.-]
- CL52_13765: response regulator SirA [K04085; EC 2.8.1.-]
- CL52_10175: sulfur relay protein DsrH [K07237]
- CL52_10180: sulfur relay protein TusC [K07236]
- CL52_10185: sulfurtransferase [K07235; EC 2.8.1.-]
- CL52_10170: sulfurtransferase TusE [K11179; EC 2.8.1.-]
- mnmA (CL52_10280): tRNA 2-thiouridylase [K00566; EC 2.8.1.13]
- CL52_15540: molybdenum cofactor biosynthesis protein MoaE [K03635; EC 2.8.1.12]
- CL52_08200: molybdenum cofactor biosynthesis protein A [K03639; EC 4.1.99.22]
- CL52_03725: molybdenum cofactor biosynthesis protein A [K03639; EC 4.1.99.22]
- CL52_15545: molybdenum cofactor biosynthesis protein MoaD [K03636]
- CL52_05155: molybdopterin-synthase adenylyltransferase [K21029; EC 2.7.7.80]
- moaC (CL52_15550): molybdenum cofactor biosynthesis protein MoaC [K03637; EC 4.6.1.17]
- CL52_03730: molybdopterin biosynthesis protein B [K03638; EC 2.7.7.75]
- CL52_01670: tRNA s(4)U8 sulfurtransferase [K03151; EC 2.8.1.4]
- CL52_19125: thiamine biosynthesis protein ThiS [K03154]

This pathway is Sulfur relay system - Stutzerimonas balearica.
KEGG pathway pbm04122
Class: Genetic Information Processing > Folding, sorting and degradation
